Virion - Lassa virus and SFTS virus - Macaca mulatta (rhesus monkey)
KEGG pathway mcc03273
Organism: Macaca mulatta (rhesus monkey) (Eukaryotes > Animals > Mammals > Primates)
Genes are placed on KEGG's reference pathway by orthology. The organism may not use every step.
Class: Genetic Information Processing > Information processing in viruses

## Genes
  DAG1 (706179): dystroglycan precursor [K06265]
  TFRC (711568): transferrin receptor protein 1 [K06503]
  LAMP2 (695379): lysosome-associated membrane glycoprotein 2 precursor [K06528]
  LAMP1 (697331): lysosome-associated membrane glycoprotein 1 isoform X1 [K06528]
  CD209 (574211): CD209 antigen isoform 1 [K06563]
  CD209L2 (574373): CD209 antigen-like protein 2 [K06563]
  NRP2 (574301): neuropilin 2 [K06819]
  MYH9 (695017): myosin-9 isoform X1 [K10352]
  MYH11 (713882): myosin-11 isoform X1 [K10352]
  MYH14 (719560): myosin-14 isoform X1 [K10352]
  MYH10 (721979): myosin-10 isoform X4 [K10352]
  PCDH1 (106998973): protocadherin-1 isoform X2 [K16498]
  PCDH9 (677696): protocadherin-9 precursor [K16498]
  PCDH7 (696011): protocadherin-7 isoform X9 [K16498]
  PCDH20 (696607): protocadherin-20 [K16498]
  PCDH11X (696659): protocadherin-11 X-linked isoform X5 [K16498]
